Cysteine biosynthesis in Wansuia hejianensis NSJ-29

Genome GCF_014337215.1 (Clostridia); 2 of 8 orthologous groups present.

- CysE, Serine acetyltransferase (COG1045; EC 2.3.1.30): H9Q79_RS16865 (WP_249328774.1, 312 aa)
  L-serine + acetyl-CoA = O-acetyl-L-serine + CoA
- CysK, Cysteine synthase (COG0031; EC 2.5.1.47): H9Q79_RS07205 (WP_118647813.1, 310 aa), H9Q79_RS11110 (WP_118642946.1, 310 aa), H9Q79_RS16375 (WP_249329737.1, 310 aa)
  O-acetyl-L-serine + hydrogen sulfide = L-cysteine + acetate
Not found in this genome: CysN (COG2895), MET3 (COG2046), CysC (COG0529), CysH (COG0175), CysJ (COG0369), CysI (COG0155)
